Glycine, serine and threonine metabolism in Mus caroli
Subsystem of 10089 (GEMsforTrophicLevels), a genome-scale metabolic model of Mus caroli. It holds 68 reactions and 52 genes.

reaction | equation | compartment | EC | gene rule | PMID
HMR_0457 | ATP + glycerate -> 3-phospho-D-glycerate + ADP + H+ | cytosol | 2.7.1.31 | Glyctk | 16753811, 216417, 2537226, 6252205
HMR_3839 | 3-phospho-D-glycerate + NAD+ <-> 3-phosphonooxypyruvate + H+ + NADH | cytosol | 1.1.1.95 | Ubac2 or MGP_CAROLIEiJ_G0025411 | 14645240
HMR_3841 | 3-phosphonooxypyruvate + glutamate <-> 3-phosphoserine + AKG | cytosol | 2.6.1.52 | Psat1 | 12633500, 6089514
HMR_3843 | 3-phosphoserine + H2O -> Pi + serine | cytosol | 3.1.3.3 | Vps29 or Psph | 4307821
HMR_3845 | serine + THF <-> 5,10-methylene-THF + glycine + H2O | cytosol | 2.1.2.1 | Shmt1 | 10762066, 6821365, 8505317
HMR_3901 | glycine + SAM -> H+ + SAH + sarcosine | cytosol | 2.1.1.20 | Gnmt | 9597750
N, N-Dimethylglycine:Electron-Transfer Flavoprotein Oxidoreductase (Demethylating) | formaldehyde + H+ + NADPH + sarcosine <-> dimethylglycine + H2O + NADP+ | cytosol | 1.5.8.4 | MGP_CAROLIEiJ_G0018782 or MGP_CAROLIEiJ_G0031571 | -
HMR_4582 | arginine + glycine <-> guanidinoacetate + ornithine | cytosol | 2.1.4.1 | Gatm | 15465786, 9148748
Formation of Hexanoyl-Glycine | glycine + hexanoyl-CoA -> CoA + H+ + Hexanoyl-Glycine | cytosol | 2.3.1.13 | LOC110285861 | 500826, 8283379, 22133302, 8725270
Formation of Suberyl-Glycine | glycine + Suberyl Coenzyme A -> CoA + H+ + Suberyl-Glycine | cytosol | 2.3.1.13 | LOC110285861 | 2775902, 947635
L-allo-threonine acetaldehyde-lyase (glycine-forming) | L-Allothreonine <-> acetaldehyde + glycine | cytosol | 4.1.2.48, 4.1.2.49 | - | -
HMR_3883 | serine -> H+ + NH3 + pyruvate | cytosol | 4.3.1.17, 4.3.1.19 | Srr or MGP_CAROLIEiJ_G0027658 or Sds | 4433562
HMR_4198 | pyruvate + serine -> alanine + hydroxypyruvate | cytosol | 2.6.1.51 | Agxt | 10347152, 6469715
HMR_4199 | H2O + N-acetyl-L-alanine <-> acetate + alanine | cytosol | 3.5.1.14 | Acy1 | 9518469
HMR_4937 | alanine + GSH <-> cys-gly + gamma-L-glutamyl-L-alanine | cytosol | 2.3.2.2 | Ggt1 or Ggt5 or Ggt6 or Ggt7 | 7892271
HMR_4466 | hydroxypyruvate -> 2-hydroxy-3-oxopropanoate | cytosol | 5.3.1.22 | Hyi | -
HMR_4200 | serine -> dehydroalanine + H2O | cytosol | 4.3.1.17, 4.3.1.19 | Srr or MGP_CAROLIEiJ_G0027658 or Sds | 4433562
HMR_3974 | dehydroalanine + H2O -> H+ + NH3 + pyruvate | cytosol | 4.3.1.17, 4.3.1.19 | Srr or MGP_CAROLIEiJ_G0027658 or Sds | 15618015, 4156834
HMR_0460 | ATP + glycerate -> 3-phospho-D-glycerate + ADP + H+ | mitochondria | 2.7.1.31 | Glyctk | 16753811, 216417, 2537226, 6252205
HMR_3750 | CoA + H+ + isobutyrylglycine <-> glycine + isobutyryl-CoA | mitochondria | 2.3.1.13 | LOC110285861 | 3707752
HMR_3771 | CoA + H+ + isovalerylglycine <-> glycine + isovaleryl-CoA | mitochondria | 2.3.1.13 | LOC110285861 | 3707752
HMR_3772 | 3-methylcrotonoylglycine + CoA + H+ <-> 3-methylcrotonyl-CoA + glycine | mitochondria | 2.3.1.13 | LOC110285861 | 657530, 11406611
HMR_3770 | 3-methylcrotonyl-CoA + FADH2 <-> FAD + isovaleryl-CoA | mitochondria | 1.3.8.5 | Acadsb | -
HMR_3782 | 2-methylbutyryl-CoA + glycine <-> 2-methylbutyrylglycine + CoA + H+ | mitochondria | 2.3.1.13 | LOC110285861 | 3707752
HMR_3847 | CoA + L-2-amino-3-oxobutanoic acid <-> acetyl-CoA + glycine | mitochondria | 2.3.1.29 | MGP_CAROLIEiJ_G0020001 | -
HMR_3794 | CoA + H+ + N-acetyl-L-alanine <-> acetyl-CoA + alanine | mitochondria | 2.3.1.1 | Nags | 12594532, 12459178
Acetylation of Glycine | acetyl-CoA + glycine -> CoA + H+ + Acetyl-Glycine | mitochondria | - | - | 24816252
Acetylation of Threonine | acetyl-CoA + threonine -> CoA + H+ + Acetyl-Threonine | mitochondria | - | - | 24816252
Acetylation of Homoserine | acetyl-CoA + homoserine -> CoA + H+ + Acetylhomoserine | mitochondria | - | - | 24816252
HMR_4788 | alanine + glyoxalate -> glycine + pyruvate | mitochondria | 2.6.1.44 | Agxt or Agxt2 | -
HMR_3939 | 2-amino-3-oxoadipate + CoA <-> glycine + succinyl-CoA | mitochondria | 2.3.1.37 | MGP_CAROLIEiJ_G0031677 or Alas1 or Alas2 | 7592562
HMR_4742 | glycine + H+ + succinyl-CoA -> 5-aminolevulinate + CO2 + CoA | mitochondria | 2.3.1.37 | MGP_CAROLIEiJ_G0031677 or Alas1 or Alas2 | 7592562
HMR_4792 | 5,10-methylene-THF + glycine + H2O <-> serine + THF | mitochondria | 2.1.2.1 | Shmt2 | 10762066, 6821365, 8505317
HMR_8434 | S-aminomethyldihydrolipoamide + THF -> 5,10-methylene-THF + dihydrolipoamide + H+ + NH3 | mitochondria | 1.8.1.4, 2.1.2.10 | Dld and Gldc and Gcsh and Amt | -
HMR_6409 | H+ + lipoamide + NADH <-> dihydrolipoamide + NAD+ | mitochondria | 1.8.1.4, 2.1.2.10 | Dld and Gldc and Gcsh and Amt | 2643922
HMR_8436 | S-aminomethyldihydrolipoylprotein + THF -> 5,10-methylene-THF + dihydrolipoylprotein + H+ + NH3 | mitochondria | 1.8.1.4, 2.1.2.10 | Dld and Gldc and Gcsh and Amt | -
HMR_8437 | H+ + lipoylprotein + NADH <-> dihydrolipoylprotein + NAD+ | mitochondria | 1.8.1.4, 2.1.2.10 | Dld and Gldc and Gcsh and Amt | -
HMR_8433 | glycine + H+ + lipoamide -> CO2 + S-aminomethyldihydrolipoamide | mitochondria | 1.8.1.4, 2.1.2.10 | Dld and Gldc and Gcsh and Amt | -
HMR_8435 | glycine + H+ + lipoylprotein -> CO2 + S-aminomethyldihydrolipoylprotein | mitochondria | 1.4.4.2 | Dld and Gldc and Gcsh and Amt | -
Formation of Propionyl-Glycine | glycine + propanoyl-CoA <-> CoA + H+ + Propionyl-Glycine | mitochondria | 2.3.1.13 | LOC110285861 | -
Formation of Tiglylglycine | glycine + tiglyl-CoA <-> CoA + H+ + Tiglyl Glycine | mitochondria | 2.3.1.13 | LOC110285861 | -
HMR_3752 | FADH2 + methacrylyl-CoA <-> FAD + isobutyryl-CoA | mitochondria | 1.3.8.5 | Acadsb | -
HMR_3784 | 2-methylbutyryl-CoA + FAD <-> FADH2 + tiglyl-CoA | mitochondria | 1.3.8.5 | Acadsb | -
HMR_3849 | H2O + O2 + sarcosine -> formaldehyde + glycine + H2O2 | peroxisome | 1.5.3.1, 1.5.99.1 | Pipox or Sardh | -
HMR_4789 | glycine + H2O + O2 -> glyoxalate + H+ + H2O2 + NH3 | peroxisome | 1.4.3.3 | Dao | -
HMR_4791 | alanine + glyoxalate -> glycine + pyruvate | peroxisome | 2.6.1.44 | Agxt | -
HMR_4467 | pyruvate + serine -> alanine + hydroxypyruvate | peroxisome | 2.6.1.51 | Agxt | -
HMR_3852 | aminoacetone + H2O + O2 -> H+ + H2O2 + methylglyoxal + NH3 | cytosol | 1.4.3.21 | Aoc3 | -
HMR_3856 | H+ + methylglyoxal + NADH -> D-lactaldehyde + NAD+ | cytosol | 1.1.1.79, 1.1.1.81 | Grhpr | -
HMR_3860 | H+ + L-2-amino-3-oxobutanoic acid -> aminoacetone + CO2 | mitochondria | - | - | -
HMR_4584 | ATP + creatine <-> ADP + creatine-phosphate + H+ | cytosol | 2.7.3.2 | Ckb or Ckmt2 or MGP_CAROLIEiJ_G0024189 or Ckm | -
HMR_4696 | choline + NAD+ -> betaine_aldehyde + H+ + NADH | cytosol | 1.1.99.1 | Chdh | -
HMR_4697 | betaine_aldehyde + H2O + NAD+ -> betaine + 2 H+ + NADH | cytosol | 1.2.1.8 | Aldh7a1 | 10505788, 7646513
HMR_4699 | betaine + homocysteine -> dimethylglycine + methionine | cytosol | 2.1.1.5 | LOC110307549 or Bhmt2 | -
HMR_4698 | betaine_aldehyde + H2O + NADP+ -> betaine + 2 H+ + NADPH | cytosol | 1.2.1.8 | Aldh7a1 | 10505788, 7646513
HMR_8439 | dimethylglycine + FAD + H2O -> FADH2 + formaldehyde + sarcosine | mitochondria | 1.5.8.4 | MGP_CAROLIEiJ_G0018782 | -
HMR_8441 | choline + FAD -> betaine_aldehyde + FADH2 | mitochondria | 1.1.99.1 | Chdh | -
HMR_8440 | betaine_aldehyde + H2O + NAD+ -> betaine + 2 H+ + NADH | mitochondria | 1.2.1.8 | Aldh7a1 | -
HMR_9718 | ATP + homoserine -> ADP + H+ + O-phospho-L-homoserine | cytosol | 2.7.1.39 | - | -
HMR_9486 | H2O + O-phospho-L-homoserine -> Pi + threonine | cytosol | 4.2.3.1 | Thnsl1 | -
HMR_4284 | threonine -> acetaldehyde + glycine | cytosol | - | - | -
HMR_4348 | threonine -> 2-oxobutyrate + H+ + NH3 | cytosol | 4.3.1.19 | MGP_CAROLIEiJ_G0027658 or Sds | -
HMR_8442 | 2-oxobutyrate + CoA + NAD+ -> CO2 + NADH + propanoyl-CoA | cytosol | 1.2.7.2 | - | -
L-threonine:NAD+ oxidoreductase | NAD+ + threonine <-> H+ + NADH + L-2-amino-3-oxobutanoic acid | cytosol | 1.1.1.103 | - | -
HMR_5392 | 6 ATP + 6 glutamate + THF -> 6 ADP + 6 H+ + 6 Pi + THF-hexaglutamate | cytosol | 6.3.2.17 | Fpgs | 16859665, 2645826, 2695555, 7027025, 7142207
HMR_5393 | 6 H2O + THF-hexaglutamate -> 6 glutamate + THF | cytosol | 3.4.19.9 | Ggh | 12909365, 16859665
HMR_7702 | glyoxalate + H+ + NADPH <-> glycolate + NADP+ | cytosol | 1.1.1.79, 1.1.1.81 | Grhpr | -
HMR_7703 | glycolate + O2 -> glyoxalate + H2O2 | cytosol | 1.1.3.15 | Hao1 or Hao2 | -

Genes: Glyctk, LOC110285861, Acadsb, Nags, Ubac2, MGP_CAROLIEiJ_G0025411, Psat1, Vps29, Psph, Shmt1, MGP_CAROLIEiJ_G0020001, Pipox, Sardh, Aoc3, Grhpr, Srr, MGP_CAROLIEiJ_G0027658, Sds, Gnmt, MGP_CAROLIEiJ_G0031677, Alas1, Alas2, Agxt, Acy1, Hyi, Gatm, Ckb, Ckmt2, MGP_CAROLIEiJ_G0024189, Ckm, Chdh, Aldh7a1, LOC110307549, Bhmt2, MGP_CAROLIEiJ_G0018782, MGP_CAROLIEiJ_G0031571, Agxt2, Dao, Shmt2, Ggt1, Ggt5, Ggt6, Ggt7, Fpgs, Ggh, Dld, Gldc, Gcsh, Amt, Hao1, Hao2, Thnsl1